# Valine, leucine and isoleucine biosynthesis - Sulfitobacter albidus
KEGG pathway sual00290
Organism: Sulfitobacter albidus (Prokaryotes > Bacteria > Alphaproteobacteria > Sulfitobacter)
Genes are placed on KEGG's reference pathway by orthology. The organism may not use every step.
Class: Metabolism > Amino acid metabolism

Leucine biosynthesis, 2-oxoisovalerate => 2-oxoisocaproate (module M00432, complete in this genome):
Step 1: 3-Methyl-2-oxobutanoic acid + Acetyl-CoA => alpha-Isopropylmalate. alpha-Isopropylmalate + CoA <=> Acetyl-CoA + 3-Methyl-2-oxobutanoic acid + H2O (R01213, EC 2.3.3.13). Catalysed by 2-isopropylmalate synthase: KDD17_00610, cimA (KDD17_07760).
Step 2: alpha-Isopropylmalate <=> (2R,3S)-3-Isopropylmalate. alpha-Isopropylmalate <=> 2-Isopropylmaleate + H2O (R03968, EC 4.2.1.33). Catalysed by 3-isopropylmalate/(R)-2-methylmalate dehydratase large subunit: leuC (KDD17_16130); 3-isopropylmalate/(R)-2-methylmalate dehydratase small subunit: leuD (KDD17_16125), leuD (KDD17_17880). Then: (2R,3S)-3-Isopropylmalate <=> 2-Isopropylmaleate + H2O (R04001, EC 4.2.1.33). Catalysed by 3-isopropylmalate/(R)-2-methylmalate dehydratase large subunit: leuC; 3-isopropylmalate/(R)-2-methylmalate dehydratase small subunit: leuD.
Step 3: (2R,3S)-3-Isopropylmalate => 4-Methyl-2-oxopentanoate. (2R,3S)-3-Isopropylmalate + NAD+ <=> (2S)-2-Isopropyl-3-oxosuccinate + NADH + H+ (R04426, EC 1.1.1.85). Catalysed by 3-isopropylmalate dehydrogenase: KDD17_14085. Then: 4-Methyl-2-oxopentanoate + CO2 <=> (2S)-2-Isopropyl-3-oxosuccinate (R01652). Non-enzymatic.

Valine/isoleucine biosynthesis, pyruvate => valine / 2-oxobutanoate => isoleucine (module M00019, partly present):
Step 1: Pyruvate => (S)-2-Acetolactate. (S)-2-Acetolactate + CO2 <=> 2 Pyruvate (R00226, EC 2.2.1.6). Catalysed by acetolactate synthase I/II/III large subunit: KDD17_05790, KDD17_11765; acetolactate synthase I/III small subunit: ilvN (KDD17_05780).
Step 2: (S)-2-Acetolactate <=> 3-Hydroxy-3-methyl-2-oxobutanoic acid (R05071, EC 1.1.1.86). Catalysed by ketol-acid reductoisomerase: ilvC (KDD17_03955).
Step 3: 3-Hydroxy-3-methyl-2-oxobutanoic acid <=> (R)-2,3-Dihydroxy-3-methylbutanoate. (R)-2,3-Dihydroxy-3-methylbutanoate + NADP+ <=> 3-Hydroxy-3-methyl-2-oxobutanoic acid + NADPH + H+ (R04440, EC 1.1.1.86). Catalysed by ketol-acid reductoisomerase: ilvC.
Alternative to steps 2-3: (S)-2-Acetolactate => (R)-2,3-Dihydroxy-3-methylbutanoate. (R)-2,3-Dihydroxy-3-methylbutanoate + NADP+ <=> (S)-2-Acetolactate + NADPH + H+ (R04439, EC 1.1.1.86). Catalysed by ketol-acid reductoisomerase: ilvC.
Step 4: (R)-2,3-Dihydroxy-3-methylbutanoate => 3-Methyl-2-oxobutanoic acid. Reaction R04441. No gene is listed for this step.
Step 5: 3-Methyl-2-oxobutanoic acid => L-Valine. L-Valine + 2-Oxoglutarate <=> 3-Methyl-2-oxobutanoic acid + L-Glutamate (R01214, EC 2.6.1.42). Catalysed by branched-chain amino acid aminotransferase: KDD17_02320, KDD17_14215, KDD17_15705.
Step 6: New starting compound: 2-Oxobutanoate => (S)-2-Aceto-2-hydroxybutanoate. Pyruvate + 2-Oxobutanoate <=> (S)-2-Aceto-2-hydroxybutanoate + CO2 (R08648, EC 2.2.1.6). Catalysed by acetolactate synthase I/II/III large subunit: KDD17_05790, KDD17_11765; acetolactate synthase I/III small subunit: ilvN.
Step 7: (S)-2-Aceto-2-hydroxybutanoate <=> (R)-3-Hydroxy-3-methyl-2-oxopentanoate (R05069, EC 1.1.1.86). Catalysed by ketol-acid reductoisomerase: ilvC.
Step 8: (R)-3-Hydroxy-3-methyl-2-oxopentanoate <=> (R)-2,3-Dihydroxy-3-methylpentanoate. (R)-2,3-Dihydroxy-3-methylpentanoate + NADP+ <=> (R)-3-Hydroxy-3-methyl-2-oxopentanoate + NADPH + H+ (R05068, EC 1.1.1.86). Catalysed by ketol-acid reductoisomerase: ilvC.
Step 9: (R)-2,3-Dihydroxy-3-methylpentanoate => (S)-3-Methyl-2-oxopentanoic acid. Reaction R05070. No gene is listed for this step.
Step 10: (S)-3-Methyl-2-oxopentanoic acid => L-Isoleucine. L-Isoleucine + 2-Oxoglutarate <=> (S)-3-Methyl-2-oxopentanoic acid + L-Glutamate (R02199, EC 2.6.1.42). Catalysed by branched-chain amino acid aminotransferase: KDD17_02320, KDD17_14215, KDD17_15705.

Isoleucine biosynthesis, pyruvate => 2-oxobutanoate (module M00535, partly present):
Step 1: Pyruvate => (R)-2-Methylmalate. Reaction R07399. No gene is listed for this step.
Step 2: (R)-2-Methylmalate => 2-Methylmaleate. (R)-2-Methylmalate <=> 2-Methylmaleate + H2O (R03896, EC 4.2.1.35). Catalysed by 3-isopropylmalate/(R)-2-methylmalate dehydratase large subunit: leuC; 3-isopropylmalate/(R)-2-methylmalate dehydratase small subunit: leuD.
Step 3: 2-Methylmaleate => D-erythro-3-Methylmalate. 2-Methylmaleate + H2O <=> D-erythro-3-Methylmalate (R03898, EC 4.2.1.35). Catalysed by 3-isopropylmalate/(R)-2-methylmalate dehydratase large subunit: leuC; 3-isopropylmalate/(R)-2-methylmalate dehydratase small subunit: leuD.
Step 4: D-erythro-3-Methylmalate => 2-Oxobutanoate. 2-Oxobutanoate + CO2 + NADH + H+ <=> D-erythro-3-Methylmalate + NAD+ (R00994, EC 1.1.1.85). Catalysed by 3-isopropylmalate dehydrogenase: KDD17_14085.

Further reactions:
L-Threonine => 2-Oxobutanoate. L-Threonine <=> 2-Oxobutanoate + Ammonia (R00996, EC 4.3.1.19). Catalysed by threonine dehydratase: KDD17_00085, KDD17_10595, ilvA (KDD17_15005).
L-Leucine <=> 4-Methyl-2-oxopentanoate. L-Leucine + 2-Oxoglutarate <=> 4-Methyl-2-oxopentanoate + L-Glutamate (R01090, EC 2.6.1.42). Catalysed by branched-chain amino acid aminotransferase: KDD17_02320, KDD17_14215, KDD17_15705.

Compounds on the reference map, across all species:
Pyruvate; Acetyl-CoA; 2-Oxobutanoate; L-Leucine; 3-Methyl-2-oxobutanoic acid; L-Valine; L-Threonine; 4-Methyl-2-oxopentanoate; L-Isoleucine; (S)-3-Methyl-2-oxopentanoic acid; 2-Methylmaleate; alpha-Isopropylmalate; (R)-2-Methylmalate; 2-Isopropylmaleate; 3-Hydroxy-3-methyl-2-oxobutanoic acid; (2S)-2-Isopropyl-3-oxosuccinate; (R)-2,3-Dihydroxy-3-methylbutanoate; (2R,3S)-3-Isopropylmalate; (S)-2-Aceto-2-hydroxybutanoate; (R)-2,3-Dihydroxy-3-methylpentanoate; (S)-2-Acetolactate; D-erythro-3-Methylmalate; (R)-3-Hydroxy-3-methyl-2-oxopentanoate

Modules complete in this genome:
Leucine biosynthesis, 2-oxoisovalerate => 2-oxoisocaproate (M00432)

Related pathways:
Glycine, serine and threonine metabolism; Valine, leucine and isoleucine degradation; Pyruvate metabolism
